Organism: Mus musculus (translated from human by orthology)
Evidence: text mining, prediction, high-throughput screens or automatic expansion of pathway diagrams; not curated as such by hand

Text-mined or predicted regulation:
- Transcription factors without a cited paper, each regulates transcription of [this gene product]: E2f4 [ARACNe-GTEx, PAZAR, DoRothEA confidence D]; Ets1, Gata2, Mitf, Tfap2c [PAZAR, DoRothEA confidence D]; Gata3 [HOCOMOCO, PAZAR, DoRothEA confidence C]

Target: Gar1
Identifier: Q9CY66
Protein name: H/ACA ribonucleoprotein complex subunit 1